Monobactam biosynthesis - Aliarcobacter thereius
KEGG pathway athr00261
Organism: Aliarcobacter thereius (Prokaryotes > Bacteria > Campylobacterota > Aliarcobacter)
Genes are placed on KEGG's reference pathway by orthology. The organism may not use every step.
Class: Metabolism > Biosynthesis of other secondary metabolites

## Reactions
- L-Aspartate => 4-Phospho-L-aspartate. ATP + L-Aspartate <=> ADP + 4-Phospho-L-aspartate (R00480, EC 2.7.2.4). Catalysed by aspartate kinase: lysC (ATH_0947).
- Sulfate => Adenylyl sulfate. ATP + Sulfate <=> Diphosphate + Adenylyl sulfate (R00529, EC 2.7.7.4). Catalysed by sulfate adenylyltransferase subunit 1: cysN (ATH_1941); sulfate adenylyltransferase subunit 2: cysD (ATH_1940).
- Pyruvate + L-Aspartate 4-semialdehyde => (2S,4S)-4-Hydroxy-2,3,4,5-tetrahydrodipicolinate. L-Aspartate 4-semialdehyde + Pyruvate <=> (2S,4S)-4-Hydroxy-2,3,4,5-tetrahydrodipicolinate + H2O (R10147, EC 4.3.3.7). Catalysed by 4-hydroxy-tetrahydrodipicolinate synthase: dapA (ATH_1316).
- (2S,4S)-4-Hydroxy-2,3,4,5-tetrahydrodipicolinate => 2,3,4,5-Tetrahydrodipicolinate. 2,3,4,5-Tetrahydrodipicolinate + NAD+ + H2O <=> (2S,4S)-4-Hydroxy-2,3,4,5-tetrahydrodipicolinate + NADH + H+ (R04198, EC 1.17.1.8). Catalysed by 4-hydroxy-tetrahydrodipicolinate reductase: dapB (ATH_1764).
- (2S,4S)-4-Hydroxy-2,3,4,5-tetrahydrodipicolinate => 2,3,4,5-Tetrahydrodipicolinate. 2,3,4,5-Tetrahydrodipicolinate + NADP+ + H2O <=> (2S,4S)-4-Hydroxy-2,3,4,5-tetrahydrodipicolinate + NADPH + H+ (R04199, EC 1.17.1.8). Catalysed by 4-hydroxy-tetrahydrodipicolinate reductase: dapB.

## Other genes on the map
- asd (ATH_1408): aspartate-semialdehyde dehydrogenase [K00133; EC 1.2.1.11]
